Pathway: Glycolysis / Gluconeogenesis - Thermoproteus tenax
KEGG pathway ttn00010
Organism: Thermoproteus tenax (Prokaryotes > Archaea > Thermoproteota > Thermoproteus)
The steps and any description are KEGG's general ones. This genome's genes are matched to them by orthology.
Class: Metabolism > Carbohydrate metabolism

[Glycolysis (Embden-Meyerhof pathway), glucose => pyruvate (module M00001, complete in this genome)]
1) alpha-D-Glucose => alpha-D-Glucose 6-phosphate. ATP + alpha-D-Glucose <=> ADP + alpha-D-Glucose 6-phosphate (R01786, EC 2.7.1.2). Catalysed by glucokinase: hxk (TTX_0060).
2) alpha-D-Glucose 6-phosphate <=> D-Fructose 6-phosphate (R13199, EC 5.3.1.9). Catalysed by glucose/mannose-6-phosphate isomerase: pgi (TTX_0980).
3) D-Fructose 6-phosphate => D-Fructose 1,6-bisphosphate. ATP + D-Fructose 6-phosphate <=> ADP + D-Fructose 1,6-bisphosphate (R00756, EC 2.7.1.11). Catalysed by ATP-dependent phosphofructokinase / diphosphate-dependent phosphofructokinase: pfp (TTX_1277).
4) D-Fructose 1,6-bisphosphate <=> Glycerone phosphate + D-Glyceraldehyde 3-phosphate (R01068, EC 4.1.2.13). Catalysed by fructose 1,6-bisphosphate aldolase/phosphatase: TTX_1762; fructose-bisphosphate aldolase, class I: fba (TTX_1278).
5) Glycerone phosphate <=> D-Glyceraldehyde 3-phosphate. D-Glyceraldehyde 3-phosphate <=> Glycerone phosphate (R01015, EC 5.3.1.1). Catalysed by triosephosphate isomerase (TIM): tpi (TTX_0494).
6) D-Glyceraldehyde 3-phosphate <=> 3-Phospho-D-glyceroyl phosphate. D-Glyceraldehyde 3-phosphate + Orthophosphate + NAD+ <=> 3-Phospho-D-glyceroyl phosphate + NADH + H+ (R01061, EC 1.2.1.59). Catalysed by glyceraldehyde-3-phosphate dehydrogenase (NAD(P)+) (phosphorylating): gap (TTX_1534). Alternatively: D-Glyceraldehyde 3-phosphate + Orthophosphate + NADP+ <=> 3-Phospho-D-glyceroyl phosphate + NADPH + H+ (R01063, EC 1.2.1.59). Catalysed by glyceraldehyde-3-phosphate dehydrogenase (NAD(P)+) (phosphorylating): gap.
7) 3-Phospho-D-glyceroyl phosphate <=> 3-Phospho-D-glycerate. ATP + 3-Phospho-D-glycerate <=> ADP + 3-Phospho-D-glyceroyl phosphate (R01512, EC 2.7.2.3). Catalysed by phosphoglycerate kinase: pgk (TTX_1535).
* Alternative to steps 6-7: D-Glyceraldehyde 3-phosphate => 3-Phospho-D-glycerate. D-Glyceraldehyde 3-phosphate + H2O + 2 Oxidized ferredoxin <=> 3-Phospho-D-glycerate + 2 H+ + 2 Reduced ferredoxin (R07159, EC 1.2.7.6). Catalysed by glyceraldehyde-3-phosphate dehydrogenase (ferredoxin): gor (TTX_2037).
8) 3-Phospho-D-glycerate <=> 2-Phospho-D-glycerate. 2-Phospho-D-glycerate <=> 3-Phospho-D-glycerate (R01518, EC 5.4.2.12). Catalysed by 2,3-bisphosphoglycerate-independent phosphoglycerate mutase: gpmA (TTX_2061).
9) 2-Phospho-D-glycerate <=> Phosphoenolpyruvate. 2-Phospho-D-glycerate <=> Phosphoenolpyruvate + H2O (R00658, EC 4.2.1.11). Catalysed by enolase 1/2/3: eno (TTX_1889).
10) Phosphoenolpyruvate => Pyruvate. ATP + Pyruvate <=> ADP + Phosphoenolpyruvate (R00200, EC 2.7.1.40). Catalysed by pyruvate kinase: pyk (TTX_1891).

[Further reactions]
* D-Fructose 1,6-bisphosphate => D-Fructose 6-phosphate. D-Fructose 1,6-bisphosphate + H2O <=> D-Fructose 6-phosphate + Orthophosphate (R00762, EC 3.1.3.11). Catalysed by fructose 1,6-bisphosphate aldolase/phosphatase: TTX_1762.
* Pyruvate <=> Acetyl-CoA. 2 Reduced ferredoxin + Acetyl-CoA + CO2 + 2 H+ <=> 2 Oxidized ferredoxin + Pyruvate + CoA (R01196, EC 1.2.7.1, 1.2.7.11). Catalysed by pyruvate ferredoxin oxidoreductase alpha subunit: oorA (TTX_0209), oorA (TTX_1785), oorA (TTX_2034); pyruvate ferredoxin oxidoreductase beta subunit: oorB (TTX_0210), oorB (TTX_1786), oorB (TTX_2033); pyruvate ferredoxin oxidoreductase delta subunit: oorD (TTX_1784), oorD (TTX_2035); pyruvate ferredoxin oxidoreductase gamma subunit: oorC (TTX_1782), oorC (TTX_2036); 2-oxoglutarate/2-oxoacid ferredoxin oxidoreductase subunit alpha: oorCA (TTX_1455), oorCA (TTX_1758); 2-oxoglutarate/2-oxoacid ferredoxin oxidoreductase subunit beta: oorB (TTX_1454), oorB (TTX_1757).
* Enzyme N6-(dihydrolipoyl)lysine <=> Enzyme N6-(lipoyl)lysine. Enzyme N6-(dihydrolipoyl)lysine + NAD+ <=> Enzyme N6-(lipoyl)lysine + NADH + H+ (R07618, EC 1.8.1.4). Catalysed by dihydrolipoyl dehydrogenase: lpd-1 (TTX_0334).
* beta-D-Glucose => beta-D-Glucose 6-phosphate. ATP + beta-D-Glucose <=> ADP + beta-D-Glucose 6-phosphate (R01600, EC 2.7.1.2). Catalysed by glucokinase: hxk.
* alpha-D-Glucose 6-phosphate <=> beta-D-Glucose 6-phosphate (R02739, EC 5.3.1.9). Catalysed by glucose/mannose-6-phosphate isomerase: pgi.
* alpha-D-Glucose 6-phosphate <=> beta-D-Fructose 6-phosphate (R02740, EC 5.3.1.9). Catalysed by glucose/mannose-6-phosphate isomerase: pgi.
* D-Fructose 6-phosphate <=> D-Fructose 1,6-bisphosphate. Diphosphate + D-Fructose 6-phosphate <=> Orthophosphate + D-Fructose 1,6-bisphosphate (R00764, EC 2.7.1.90). Catalysed by ATP-dependent phosphofructokinase / diphosphate-dependent phosphofructokinase: pfp.
* D-Glyceraldehyde 3-phosphate => 3-Phospho-D-glycerate. D-Glyceraldehyde 3-phosphate + NADP+ + H2O <=> 3-Phospho-D-glycerate + NADPH + H+ (R01058, EC 1.2.1.90). Catalysed by glyceraldehyde-3-phosphate dehydrogenase [NAD(P)+]: gapN (TTX_1169).
* D-Glyceraldehyde 3-phosphate => 3-Phospho-D-glycerate. D-Glyceraldehyde 3-phosphate + NAD+ + H2O <=> 3-Phospho-D-glycerate + NADH + H+ (R10860, EC 1.2.1.90). Catalysed by glyceraldehyde-3-phosphate dehydrogenase [NAD(P)+]: gapN.
* Pyruvate <=> Phosphoenolpyruvate. ATP + Pyruvate + H2O <=> AMP + Phosphoenolpyruvate + Orthophosphate (R00199, EC 2.7.9.2). Catalysed by pyruvate, water dikinase: pps (TTX_0910).
* Pyruvate <=> Phosphoenolpyruvate. ATP + Pyruvate + Orthophosphate <=> AMP + Phosphoenolpyruvate + Diphosphate (R00206, EC 2.7.9.1). Catalysed by pyruvate, orthophosphate dikinase: ppdK (TTX_0683).
* Acetyl-CoA => Acetate. ATP + Acetate + CoA <=> ADP + Acetyl-CoA + Orthophosphate (R00229, EC 6.2.1.13). Catalysed by acetate---CoA ligase (ADP-forming) subunit alpha: TTX_1654, TTX_2016; acetate---CoA ligase (ADP-forming) subunit beta: acd (TTX_2015).
* Acetate => Acetyl-CoA. ATP + Acetate + CoA <=> AMP + Diphosphate + Acetyl-CoA (R00235, EC 6.2.1.1). Catalysed by acetyl-CoA synthetase: acs (TTX_0277), acs (TTX_0565), acs-2 (TTX_1117), acs (TTX_1437), acs-2 (TTX_1760).

[Modules complete in this genome]
* Glycolysis, core module involving three-carbon compounds (M00002)
* Glycolysis (Embden-Meyerhof pathway), glucose => pyruvate (M00001)
* Pyruvate oxidation, pyruvate => acetyl-CoA (M00307)
